Galactose metabolism in Clavibacter michiganensis

Class: Carbohydrate metabolism. Proteins placed by automatic annotation (unreviewed entries).

Member: galactokinase (EC 2.7.1.6). Genes: galK (BFL37_05810, A0A251YMW4)
  alpha-D-galactose + ATP = alpha-D-galactose 1-phosphate + ADP + H(+) [RHEA:13553]
Member: UDP-glucose--hexose-1-phosphate uridylyltransferase (EC 2.7.7.12). Genes: galT (BFL37_05815, A0A251YMN8)
  alpha-D-galactose 1-phosphate + UDP-alpha-D-glucose = alpha-D-glucose 1-phosphate + UDP-alpha-D-galactose [RHEA:13989]
Member: UDP-glucose 4-epimerase (EC 5.1.3.2). Genes: galE_2 (BFL37_03690, A0A251YSL1)
  UDP-alpha-D-glucose = UDP-alpha-D-galactose [RHEA:22168]
